Zymoseptoria_brevis_gca_000966595.ASM96659v1-M-810.5470989025537 (icakin/zt-temperature-prothioconazole): Glycerolipid metabolism
Organism: Zymoseptoria brevis
13 reactions and 19 genes.
The model file names no subsystems; reactions are grouped by the subsystem or pathway that their identifiers have in BiGG, VMH, KEGG or MetaCyc, so a group may be only a fragment of its pathway.

- dihydroxyacetone + H+ + NADPH(4-) => glycerol + NADP(3-) in the cytosol. glycerol:NADP+ 2-oxidoreductase (glycerone-forming) (1.1.1.156), encoded by KJX97570. KEGG R01039.
- ATP(4-) + glycerol => ADP(3-) + sn-glycerol 3-phosphate(2-) + H+ in the cytosol. ATP:glycerol 3-phosphotransferase (2.7.1.30), encoded by KJY02557 or KJX95443. KEGG R00847.
- acyl-CoA + sn-glycerol 3-phosphate(2-) + 2 H+ => 1-acyl-sn-glycerol 3-phosphate + coenzyme A(4-) in the cytosol. acyl-CoA:sn-glycerol-3-phosphate 1-O-acyltransferase (2.3.1.15), encoded by KJX97319. KEGG R00851.
- 1-acyl-sn-glycerol 3-phosphate + acyl-CoA => coenzyme A(4-) + 2 H+ + phosphatidate in the cytosol. acyl-CoA:1-acyl-sn-glycerol-3-phosphate 2-O-acyltransferase (2.3.1.51), encoded by KJY00424 or KJX99558. KEGG R02241.
- sn-glycerol 3-phosphate(2-) + H2O => glycerol + phosphate in the cytosol. sn-glycerol-3-phosphate phosphohydrolase (3.1.3.21), encoded by KJX94800. KEGG R00841.
- D-glyceraldehyde + H+ + NADPH(4-) => glycerol + NADP(3-) in the cytosol. glycerol:NADP+ oxidoreductase (1.1.1.2|1.1.1.21|1.1.1.72|1.1.1.372), encoded by KJX93308 or KJY01894 or KJX97145. KEGG R01041.
- D-glyceraldehyde + H2O + NAD(1-) => D-glycerate + 2 H+ + NADH(2-) in the cytosol. D-Glyceraldehyde:NAD+ oxidoreductase (1.2.1.3), encoded by KJY01957 or KJX97185 or KJX94385 or KJX95724. KEGG R01752.
- acyl-CoA + 2-monoglyceride + 2 H+ => 1,2-diacyl-sn-glycerol + coenzyme A(4-) in the cytosol. acyl-CoA:2-acylglycerol O-acyltransferase (2.3.1.22), encoded by KJX94863. KEGG R03755.
- 1,2-diacyl-sn-glycerol + acyl-CoA + 2 H+ => coenzyme A(4-) + triglyceride in the cytosol. acyl-CoA:1.2-diacyl-sn-glycerol O-acyltransferase (2.3.1.20), encoded by KJY00393. KEGG R02251.
- H2O + triglyceride => 1,2-diacyl-sn-glycerol + fatty acid in the cytosol. triacylglycerol acylhydrolase (3.1.1.3), encoded by KJX96689. KEGG R02250.
- ATP(4-) + dihydroxyacetone => ADP(3-) + glycerone phosphate + H+ in the cytosol. ATP:glycerone phosphotransferase (2.7.1.29), encoded by KJX95569. KEGG R01011.
- ATP(4-) + glycerol => ADP(3-) + sn-glycerol 3-phosphate(2-) + H+ in the mitochondrion. ATP:glycerol 3-phosphotransferase (2.7.1.30), encoded by KJY02557 or KJX95443. KEGG R00847.
- 1-acylglycerol + H2O => fatty acid + glycerol in the cytosol. 1-acylglycerol acylhydrolase (3.1.1.23), encoded by KJY01822. KEGG R01351.